Glyoxylate and dicarboxylate metabolism - Capnocytophaga endodontalis
KEGG pathway capn00630
Organism: Capnocytophaga endodontalis (Prokaryotes > Bacteria > Bacteroidota > Capnocytophaga)
Derived from the reference map by orthology, which does not show that the pathway is active here.
Class: Metabolism > Carbohydrate metabolism

## Glyoxylate cycle (module M00012, partly present)
1. Acetyl-CoA + Oxaloacetate <=> Citrate. Citrate + CoA <=> Acetyl-CoA + H2O + Oxaloacetate (R00351, EC 2.3.3.1). Catalysed by citrate synthase: CBG49_00440.
2. Citrate <=> cis-Aconitate. Citrate <=> cis-Aconitate + H2O (R01325, EC 4.2.1.3). Catalysed by aconitate hydratase: CBG49_00430.
3. cis-Aconitate <=> Isocitrate. Isocitrate <=> cis-Aconitate + H2O (R01900, EC 4.2.1.3). Catalysed by aconitate hydratase: CBG49_00430.
4. Isocitrate => Glyoxylate. Reaction R00479. No gene is listed for this step.
5. Acetyl-CoA + Glyoxylate => (S)-Malate. Reaction R00472 or R00473 then R10612. No gene is listed for this step.
6. (S)-Malate <=> Oxaloacetate. (S)-Malate + NAD+ <=> Oxaloacetate + NADH + H+ (R00342, EC 1.1.1.37). Catalysed by malate dehydrogenase: CBG49_07775.

## Further reactions
* (R)-Methylmalonyl-CoA <=> Succinyl-CoA (R00833, EC 5.4.99.2). Catalysed by methylmalonyl-CoA mutase: CBG49_07640.
* Glycine => L-Serine. 5,10-Methylenetetrahydrofolate + Glycine + H2O <=> Tetrahydrofolate + L-Serine (R00945, EC 2.1.2.1). Catalysed by glycine hydroxymethyltransferase: glyA (CBG49_11925).
* Hydroxypyruvate => D-Glycerate. D-Glycerate + NAD+ <=> Hydroxypyruvate + NADH + H+ (R01388, EC 1.1.1.29). Catalysed by glycerate dehydrogenase: CBG49_12350.
* Glycine => Ammonia. Glycine + Tetrahydrofolate + NAD+ <=> 5,10-Methylenetetrahydrofolate + Ammonia + CO2 + NADH + H+ (R01221, EC 1.4.1.27). Catalysed by dihydrolipoyl dehydrogenase: lpdA (CBG49_07080), lpdA (CBG49_10145); glycine cleavage system H protein: gcvH (CBG49_12625).
* Glycolate <=> Glyoxylate. Glycolate + NAD+ <=> Glyoxylate + NADH + H+ (R00717, EC 1.1.1.29). Catalysed by glycerate dehydrogenase: CBG49_12350.
* L-Glutamate => L-Glutamine. ATP + L-Glutamate + Ammonia <=> ADP + Orthophosphate + L-Glutamine (R00253, EC 6.3.1.2). Catalysed by glutamine synthetase: CBG49_02455.

## Compounds on the reference map, across all species
Oxygen; CO2; Ammonia; Pyruvate; Acetyl-CoA; L-Glutamate; 2-Oxoglutarate; Hydrogen peroxide; Acetate; Oxaloacetate; Glycine; Succinate; Glyoxylate; Formate; L-Glutamine; L-Serine; Succinyl-CoA; Propanoyl-CoA; Glycerone phosphate; Butanoyl-CoA; (S)-Malate; Citrate; Glycolate; Hydroxypyruvate; 3-Phospho-D-glycerate; Oxalate; D-Glycerate; Glycolaldehyde; Isocitrate; Oxalyl-CoA; Acetoacetyl-CoA; cis-Aconitate; meso-Tartaric acid; 2-Phospho-D-glycerate; (S)-Methylmalonyl-CoA; Formyl-CoA; Crotonoyl-CoA; Pentanoyl-CoA; (R,R)-Tartaric acid; Dihydroxyfumarate; 2-Phosphoglycolate; 4-Hydroxy-2-oxoglutarate; 2-Hydroxy-3-oxopropanoate; D-Ribulose 1,5-bisphosphate; (R)-Methylmalonyl-CoA; Ethylene glycol; Mesaconate; 3-Ethylmalate; 3-Oxalomalate; 3-Propylmalate; Formyl phosphate; 2-Hydroxy-3-oxoadipate; 2-Hydroxy-3-oxosuccinate; trans-2,3-Epoxysuccinate; (R)-3-Hydroxybutanoyl-CoA; L-threo-3-Methylaspartate; L-Malyl-CoA; L-erythro-3-Methylmalyl-CoA; 2-Methylfumaryl-CoA; N-Formylderivatives; (2S)-Ethylmalonyl-CoA; (2S)-Methylsuccinyl-CoA; (2R)-Ethylmalonyl-CoA; D-Ribulose 1-phosphate

## Related pathways
* Glycolysis / Gluconeogenesis; Citrate cycle (TCA cycle); Pentose phosphate pathway; Purine metabolism; Alanine, aspartate and glutamate metabolism; Glycine, serine and threonine metabolism; Pyruvate metabolism; Carbon fixation by Calvin cycle; Vitamin B6 metabolism; Nitrogen metabolism
